Flavobacterium_frigidarium_A3_bc50_testmultiplegenomes (TheMEMOLab/SalmonMicrobialGenomeAtlas_SMGA): Reactions with no subsystem (part 2 of 3)
Organism: Flavobacterium frigidarium
266 reactions and 203 genes.

103. Lysophospholipase L2 2 acylglycerophosphoglycerol n C12 0 (R_rxn08845), EC 3.1.1.5
   H2O + 2-Acyl-sn-glycero-3-phosphoglycerol (n-C12:0) <-> H+ + Dodecanoate (n-C12:0) + Glycerophosphoglycerol  (cytosol)
   Genes: Flavobacterium_frigidarium_A3_bc50__testmultiplegenomes.RAST.CDS.2232

104. Glycerophosphodiester phosphodiesterase (R_rxn08669), EC 3.1.4.46
   H2O + Glycerophosphoglycerol -> H+ + Glycerol 3-phosphate + Glycerol  (cytosol)
   Genes: Flavobacterium_frigidarium_A3_bc50__testmultiplegenomes.RAST.CDS.2647 or Flavobacterium_frigidarium_A3_bc50__testmultiplegenomes.RAST.CDS.535 or Flavobacterium_frigidarium_A3_bc50__testmultiplegenomes.RAST.CDS.866 or Flavobacterium_frigidarium_A3_bc50__testmultiplegenomes.RAST.CDS.2820

105. glycerol 3 phosphate acyltransferase C14 1 (R_rxn08548), EC 2.3.1.15
   2 H+ + Glycerol 3-phosphate + Cis-tetradec-7-enoyl-[acyl-carrier protein] (n-C14:1) -> ACP + 1-tetradec-7-enoyl-sn-glycerol 3-phosphate  (cytosol)
   Genes: Flavobacterium_frigidarium_A3_bc50__testmultiplegenomes.RAST.CDS.3320 or Flavobacterium_frigidarium_A3_bc50__testmultiplegenomes.RAST.CDS.1931

106. Lysophospholipase L1 2 acylglycerophosphotidate n C14 1 periplasm (R_rxn08798), EC 3.1.1.5
   H2O + 1-tetradec-7-enoyl-sn-glycerol 3-phosphate -> 2 H+ + Glycerol 3-phosphate + Tetradecenoate (n-C14:1)  (cytosol)
   Genes: Flavobacterium_frigidarium_A3_bc50__testmultiplegenomes.RAST.CDS.2232

107. glycerol 3 phosphate acyltransferase C16 0 (R_rxn08549), EC 2.3.1.15
   2 H+ + Glycerol 3-phosphate + Palmitoyl-ACP (n-C16:0ACP) -> ACP + 1-hexadecanoyl-sn-glycerol 3-phosphate  (cytosol)
   Genes: Flavobacterium_frigidarium_A3_bc50__testmultiplegenomes.RAST.CDS.1931 or Flavobacterium_frigidarium_A3_bc50__testmultiplegenomes.RAST.CDS.3320

108. 1 hexadecanoyl sn glycerol 3 phosphate O acyltransferase n C16 0 (R_rxn08086), EC 2.3.1.51
   H+ + Palmitoyl-ACP (n-C16:0ACP) + 1-hexadecanoyl-sn-glycerol 3-phosphate -> ACP + 1,2-dihexadecanoyl-sn-glycerol 3-phosphate  (cytosol)
   Genes: Flavobacterium_frigidarium_A3_bc50__testmultiplegenomes.RAST.CDS.3146

109. CDP diacylglycerol synthetase n C16 0 (R_rxn08309), EC 2.7.7.41
   CTP + 1,2-dihexadecanoyl-sn-glycerol 3-phosphate -> H+ + Diphosphate + CDP-1,2-dihexadecanoylglycerol  (cytosol)
   Genes: Flavobacterium_frigidarium_A3_bc50__testmultiplegenomes.RAST.CDS.2414

110. Phosphatidylserine syntase n C16 0 (R_rxn09208), EC 2.7.8.8
   L-Serine + CDP-1,2-dihexadecanoylglycerol -> 2 H+ + CMP + Phosphatidylserine (dihexadecanoyl, n-C16:0)  (cytosol)
   Genes: Flavobacterium_frigidarium_A3_bc50__testmultiplegenomes.RAST.CDS.784

111. Phosphatidylserine decarboxylase n C16 0 (R_rxn09200), EC 4.1.1.65
   2 H+ + Phosphatidylserine (dihexadecanoyl, n-C16:0) -> CO2 + Phosphatidylethanolamine (dihexadecanoyl, n-C16:0)  (cytosol)
   Genes: Flavobacterium_frigidarium_A3_bc50__testmultiplegenomes.RAST.CDS.2415

112. Lysophospholipase L1 2 acylglycerophosphotidate n C16 0 periplasm (R_rxn08799), EC 3.1.1.5
   H2O + 1-hexadecanoyl-sn-glycerol 3-phosphate <-> 2 H+ + Glycerol 3-phosphate + Hexadecanoate (n-C16:0)  (cytosol)
   Genes: Flavobacterium_frigidarium_A3_bc50__testmultiplegenomes.RAST.CDS.2232

113. Glycerophosphodiester phosphodiesterase Glycerophosphoserine (R_rxn08668), EC 3.1.4.46
   H2O + Glycerophosphoserine <-> H+ + L-Serine + Glycerol 3-phosphate  (cytosol)
   Genes: Flavobacterium_frigidarium_A3_bc50__testmultiplegenomes.RAST.CDS.2647 or Flavobacterium_frigidarium_A3_bc50__testmultiplegenomes.RAST.CDS.2820 or Flavobacterium_frigidarium_A3_bc50__testmultiplegenomes.RAST.CDS.866 or Flavobacterium_frigidarium_A3_bc50__testmultiplegenomes.RAST.CDS.535

114. Lysophospholipase L1 2 acylglycerophosphotidate n C14 0 periplasm (R_rxn08797), EC 3.1.1.5
   H2O + 1-tetradecanoyl-sn-glycerol 3-phosphate <-> H+ + Glycerol 3-phosphate + Tetradecanoate (n-C14:0)  (cytosol)
   Genes: Flavobacterium_frigidarium_A3_bc50__testmultiplegenomes.RAST.CDS.2232

115. Lysophospholipase L1 2 acylglycerophosphotidate n C16 1 periplasm (R_rxn08800), EC 3.1.1.5
   H2O + 1-hexadec-9-enoyl-sn-glycerol 3-phosphate <-> 2 H+ + Glycerol 3-phosphate + Hexadecenoate (n-C16:1)  (cytosol)
   Genes: Flavobacterium_frigidarium_A3_bc50__testmultiplegenomes.RAST.CDS.2232

116. Lysophospholipase L1 2 acylglycerophosphotidate n C18 0 periplasm (R_rxn08801), EC 3.1.1.5
   H2O + 1-octadecanoyl-sn-glycerol 3-phosphate <-> H+ + Glycerol 3-phosphate + Octadecanoate (n-C18:0)  (cytosol)
   Genes: Flavobacterium_frigidarium_A3_bc50__testmultiplegenomes.RAST.CDS.2232

117. Lysophospholipase L1 2 acylglycerophosphotidate n C18 1 periplasm (R_rxn08802), EC 3.1.1.5
   H2O + 1-octadec-11-enoyl-sn-glycerol 3-phosphate <-> 2 H+ + Glycerol 3-phosphate + Octadecenoate (n-C18:1)  (cytosol)
   Genes: Flavobacterium_frigidarium_A3_bc50__testmultiplegenomes.RAST.CDS.2232

118. Lysophospholipase L2 2 acylglycerophosphotidate n C14 0 (R_rxn08818), EC 3.1.1.5
   H2O + 2-tetradecanoyl-sn-glycerol 3-phosphate <-> 2 H+ + Glycerol 3-phosphate + Tetradecanoate (n-C14:0)  (cytosol)
   Genes: Flavobacterium_frigidarium_A3_bc50__testmultiplegenomes.RAST.CDS.2232

119. Lysophospholipase L2 2 acylglycerophosphotidate n C16 0 (R_rxn08820), EC 3.1.1.5
   H2O + 2-hexadecanoyl-sn-glycerol 3-phosphate <-> 2 H+ + Glycerol 3-phosphate + Hexadecanoate (n-C16:0)  (cytosol)
   Genes: Flavobacterium_frigidarium_A3_bc50__testmultiplegenomes.RAST.CDS.2232

120. Lysophospholipase L2 2 acylglycerophosphotidate n C16 1 (R_rxn08821), EC 3.1.1.5
   H2O + 2-hexadec-9-enoyl-sn-glycerol 3-phosphate <-> 2 H+ + Glycerol 3-phosphate + Hexadecenoate (n-C16:1)  (cytosol)
   Genes: Flavobacterium_frigidarium_A3_bc50__testmultiplegenomes.RAST.CDS.2232

121. Lysophospholipase L2 2 acylglycerophosphotidate n C18 0 (R_rxn08822), EC 3.1.1.5
   H2O + 2-octadecanoyl-sn-glycerol 3-phosphate <-> 2 H+ + Glycerol 3-phosphate + Octadecanoate (n-C18:0)  (cytosol)
   Genes: Flavobacterium_frigidarium_A3_bc50__testmultiplegenomes.RAST.CDS.2232

122. Lysophospholipase L2 2 acylglycerophosphotidate n C18 1 (R_rxn08823), EC 3.1.1.5
   H2O + 2-octadec-11-enoyl-sn-glycerol 3-phosphate <-> 2 H+ + Glycerol 3-phosphate + Octadecenoate (n-C18:1)  (cytosol)
   Genes: Flavobacterium_frigidarium_A3_bc50__testmultiplegenomes.RAST.CDS.2232

123. Phosphatidylglycerol synthase n C18 0 (R_rxn09113), EC 2.7.8.5
   Glycerol 3-phosphate + CDP-1,2-dioctadecanoylglycerol -> CMP + Phosphatidylglycerophosphate (dioctadecanoyl, n-C18:0)  (cytosol)
   Genes: unknown gene

124. phosphatidylglycerol phosphate phosphatase periplasm n C18 0 (R_rxn09106), EC 3.1.3.27
   H2O + Phosphatidylglycerophosphate (dioctadecanoyl, n-C18:0) -> H+ + Phosphate + Phosphatidylglycerol (dioctadecanoyl, n-C18:0)  (cytosol)
   Genes: unknown gene

125. stearoyl cardiolipin synthase (R_rxn10336)
   2 Phosphatidylglycerol (dioctadecanoyl, n-C18:0) -> Glycerol + Cardiolipin (tetraoctadecanoyl, n-C18:0)  (cytosol)
   Genes: unknown gene

126. Lysophospholipase L1 2 acylglycerophosphoglycerol n C18 1 periplasm (R_rxn08816), EC 3.1.1.5
   H2O + 1-Acyl-sn-glycero-3-phosphoglycerol (n-C18:1) <-> H+ + Glycerophosphoglycerol + Octadecenoate (n-C18:1)  (cytosol)
   Genes: Flavobacterium_frigidarium_A3_bc50__testmultiplegenomes.RAST.CDS.2232

127. Lysophospholipase L1 2 acylglycerophosphoglycerol n C14 0 periplasm (R_rxn08811), EC 3.1.1.5
   H2O + 1-Acyl-sn-glycero-3-phosphoglycerol (n-C14:0) <-> H+ + Tetradecanoate (n-C14:0) + Glycerophosphoglycerol  (cytosol)
   Genes: Flavobacterium_frigidarium_A3_bc50__testmultiplegenomes.RAST.CDS.2232

128. Lysophospholipase L1 2 acylglycerophosphoglycerol n C14 1 periplasm (R_rxn08812), EC 3.1.1.5
   H2O + 1-Acyl-sn-glycero-3-phosphoglycerol (n-C14:1) <-> H+ + Tetradecenoate (n-C14:1) + Glycerophosphoglycerol  (cytosol)
   Genes: Flavobacterium_frigidarium_A3_bc50__testmultiplegenomes.RAST.CDS.2232

129. Lysophospholipase L1 2 acylglycerophosphoglycerol n C16 0 periplasm (R_rxn08813), EC 3.1.1.5
   H2O + 1-Acyl-sn-glycero-3-phosphoglycerol (n-C16:0) <-> H+ + Hexadecanoate (n-C16:0) + Glycerophosphoglycerol  (cytosol)
   Genes: Flavobacterium_frigidarium_A3_bc50__testmultiplegenomes.RAST.CDS.2232

130. Lysophospholipase L1 2 acylglycerophosphoglycerol n C16 1 periplasm (R_rxn08814), EC 3.1.1.5
   H2O + 1-Acyl-sn-glycero-3-phosphoglycerol (n-C16:1) <-> H+ + Hexadecenoate (n-C16:1) + Glycerophosphoglycerol  (cytosol)
   Genes: Flavobacterium_frigidarium_A3_bc50__testmultiplegenomes.RAST.CDS.2232

131. Lysophospholipase L1 2 acylglycerophosphoglycerol n C18 0 periplasm (R_rxn08815), EC 3.1.1.5
   H2O + 1-Acyl-sn-glycero-3-phosphoglycerol (n-C18:0) <-> H+ + Glycerophosphoglycerol + Octadecanoate (n-C18:0)  (cytosol)
   Genes: Flavobacterium_frigidarium_A3_bc50__testmultiplegenomes.RAST.CDS.2232

132. Lysophospholipase L2 2 acylglycerophosphoglycerol n C14 0 (R_rxn08846), EC 3.1.1.5
   H2O + 2-Acyl-sn-glycero-3-phosphoglycerol (n-C14:0) <-> H+ + Tetradecanoate (n-C14:0) + Glycerophosphoglycerol  (cytosol)
   Genes: Flavobacterium_frigidarium_A3_bc50__testmultiplegenomes.RAST.CDS.2232

133. Lysophospholipase L2 2 acylglycerophosphoglycerol n C16 0 (R_rxn08848), EC 3.1.1.5
   H2O + 2-Acyl-sn-glycero-3-phosphoglycerol (n-C16:0) <-> H+ + Hexadecanoate (n-C16:0) + Glycerophosphoglycerol  (cytosol)
   Genes: Flavobacterium_frigidarium_A3_bc50__testmultiplegenomes.RAST.CDS.2232

134. Lysophospholipase L2 2 acylglycerophosphoglycerol n C16 1 (R_rxn08849), EC 3.1.1.5
   H2O + 2-Acyl-sn-glycero-3-phosphoglycerol (n-C16:1) <-> H+ + Hexadecenoate (n-C16:1) + Glycerophosphoglycerol  (cytosol)
   Genes: Flavobacterium_frigidarium_A3_bc50__testmultiplegenomes.RAST.CDS.2232

135. Lysophospholipase L2 2 acylglycerophosphoglycerol n C18 0 (R_rxn08850), EC 3.1.1.5
   H2O + 2-Acyl-sn-glycero-3-phosphoglycerol (n-C18:0) <-> H+ + Glycerophosphoglycerol + Octadecanoate (n-C18:0)  (cytosol)
   Genes: Flavobacterium_frigidarium_A3_bc50__testmultiplegenomes.RAST.CDS.2232

136. Lysophospholipase L2 2 acylglycerophosphoglycerol n C18 1 (R_rxn08851), EC 3.1.1.5
   H2O + 2-Acyl-sn-glycero-3-phosphoglycerol (n-C18:1) <-> H+ + Glycerophosphoglycerol + Octadecenoate (n-C18:1)  (cytosol)
   Genes: Flavobacterium_frigidarium_A3_bc50__testmultiplegenomes.RAST.CDS.2232

137. Lysophospholipase L2 2 acylglycerophosphoethanolamine n C18 1 (R_rxn08844), EC 3.1.1.5
   H2O + 2-Acyl-sn-glycero-3-phosphoethanolamine (n-C18:1) <-> H+ + Sn-Glycero-3-phosphoethanolamine + Octadecenoate (n-C18:1)  (cytosol)
   Genes: Flavobacterium_frigidarium_A3_bc50__testmultiplegenomes.RAST.CDS.2232

138. Lysophospholipase L1 2 acylglycerophosphoethanolamine n C14 0 periplasm (R_rxn08804), EC 3.1.1.5
   H2O + 1-Acyl-sn-glycero-3-phosphoethanolamine (n-C14:0) <-> H+ + Sn-Glycero-3-phosphoethanolamine + Tetradecanoate (n-C14:0)  (cytosol)
   Genes: Flavobacterium_frigidarium_A3_bc50__testmultiplegenomes.RAST.CDS.2232

139. Lysophospholipase L1 2 acylglycerophosphoethanolamine n C14 1 periplasm (R_rxn08805), EC 3.1.1.5
   H2O + 1-Acyl-sn-glycero-3-phosphoethanolamine (n-C14:1) <-> H+ + Sn-Glycero-3-phosphoethanolamine + Tetradecenoate (n-C14:1)  (cytosol)
   Genes: Flavobacterium_frigidarium_A3_bc50__testmultiplegenomes.RAST.CDS.2232

140. Lysophospholipase L1 2 acylglycerophosphoethanolamine n C16 0 periplasm (R_rxn08806), EC 3.1.1.5
   H2O + 1-Acyl-sn-glycero-3-phosphoethanolamine (n-C16:0) <-> H+ + Hexadecanoate (n-C16:0) + Sn-Glycero-3-phosphoethanolamine  (cytosol)
   Genes: Flavobacterium_frigidarium_A3_bc50__testmultiplegenomes.RAST.CDS.2232

141. Lysophospholipase L1 2 acylglycerophosphoethanolamine n C16 1 periplasm (R_rxn08807), EC 3.1.1.5
   H2O + 1-Acyl-sn-glycero-3-phosphoethanolamine (n-C16:1) <-> H+ + Sn-Glycero-3-phosphoethanolamine + Hexadecenoate (n-C16:1)  (cytosol)
   Genes: Flavobacterium_frigidarium_A3_bc50__testmultiplegenomes.RAST.CDS.2232

142. Lysophospholipase L2 2 acylglycerophosphoethanolamine n C14 0 (R_rxn08839), EC 3.1.1.5
   H2O + 2-Acyl-sn-glycero-3-phosphoethanolamine (n-C14:0) <-> H+ + Sn-Glycero-3-phosphoethanolamine + Tetradecanoate (n-C14:0)  (cytosol)
   Genes: Flavobacterium_frigidarium_A3_bc50__testmultiplegenomes.RAST.CDS.2232

143. Lysophospholipase L2 2 acylglycerophosphoethanolamine n C16 0 (R_rxn08841), EC 3.1.1.5
   H2O + 2-Acyl-sn-glycero-3-phosphoethanolamine (n-C16:0) <-> H+ + Hexadecanoate (n-C16:0) + Sn-Glycero-3-phosphoethanolamine  (cytosol)
   Genes: Flavobacterium_frigidarium_A3_bc50__testmultiplegenomes.RAST.CDS.2232

144. Lysophospholipase L2 2 acylglycerophosphoethanolamine n C16 1 (R_rxn08842), EC 3.1.1.5
   H2O + 2-Acyl-sn-glycero-3-phosphoethanolamine (n-C16:1) <-> H+ + Sn-Glycero-3-phosphoethanolamine + Hexadecenoate (n-C16:1)  (cytosol)
   Genes: Flavobacterium_frigidarium_A3_bc50__testmultiplegenomes.RAST.CDS.2232

145. Lysophospholipase L2 2 acylglycerophosphoethanolamine n C18 0 (R_rxn08843), EC 3.1.1.5
   H2O + 2-Acyl-sn-glycero-3-phosphoethanolamine (n-C18:0) <-> H+ + Sn-Glycero-3-phosphoethanolamine + Octadecanoate (n-C18:0)  (cytosol)
   Genes: Flavobacterium_frigidarium_A3_bc50__testmultiplegenomes.RAST.CDS.2232

146. Phospholipase A1 phosphatidate n C18 0 periplasm (R_rxn09128), EC 3.1.1.32
   H2O + 1,2-dioctadecanoyl-sn-glycerol 3-phosphate <-> H+ + Octadecanoate (n-C18:0) + 2-octadecanoyl-sn-glycerol 3-phosphate  (cytosol)
   Genes: Flavobacterium_frigidarium_A3_bc50__testmultiplegenomes.RAST.CDS.2391

147. fatty acid CoA ligase hexadecenoate peroxisomal (R_rxn09450)
   ATP + Coenzyme A + Hexadecenoate (n-C16:1) -> Diphosphate + AMP + Hexadecenoyl-CoA (n-C16:1CoA)  (cytosol)
   Genes: Flavobacterium_frigidarium_A3_bc50__testmultiplegenomes.RAST.CDS.1155

148. fatty acid CoA ligase octadecenoate (R_rxn09448)
   ATP + Coenzyme A + Octadecenoate (n-C18:1) -> Diphosphate + AMP + Octadecenoyl-CoA (n-C18:1CoA)  (cytosol)
   Genes: Flavobacterium_frigidarium_A3_bc50__testmultiplegenomes.RAST.CDS.1155

149. L Serine hydro lyase adding homocysteine (R_rxn00953), EC 4.2.1.22
   L-Homocysteine + L-Serine <-> H2O + L-Cystathionine  (cytosol)
   Genes: Flavobacterium_frigidarium_A3_bc50__testmultiplegenomes.RAST.CDS.2384 or Flavobacterium_frigidarium_A3_bc50__testmultiplegenomes.RAST.CDS.2802

150. Phosphatidylserine syntase n C14 0 (R_rxn09206), EC 2.7.8.8
   L-Serine + CDP-1,2-ditetradecanoylglycerol -> 2 H+ + CMP + Phosphatidylserine (ditetradecanoyl, n-C14:0)  (cytosol)
   Genes: Flavobacterium_frigidarium_A3_bc50__testmultiplegenomes.RAST.CDS.784

151. Phosphatidylserine decarboxylase n C14 0 (R_rxn09198), EC 4.1.1.65
   2 H+ + Phosphatidylserine (ditetradecanoyl, n-C14:0) -> CO2 + Phosphatidylethanolamine (ditetradecanoyl, n-C14:0)  (cytosol)
   Genes: Flavobacterium_frigidarium_A3_bc50__testmultiplegenomes.RAST.CDS.2415

152. Phosphatidylserine syntase n C14 1 (R_rxn09207), EC 2.7.8.8
   L-Serine + CDP-1,2-ditetradec-7-enoylglycerol -> 2 H+ + CMP + Phosphatidylserine (ditetradec-7-enoyl, n-C14:1)  (cytosol)
   Genes: Flavobacterium_frigidarium_A3_bc50__testmultiplegenomes.RAST.CDS.784

153. Phosphatidylserine decarboxylase n C14 1 (R_rxn09199), EC 4.1.1.65
   2 H+ + Phosphatidylserine (ditetradec-7-enoyl, n-C14:1) -> CO2 + Phosphatidylethanolamine (ditetradec-7-enoyl, n-C14:1)  (cytosol)
   Genes: Flavobacterium_frigidarium_A3_bc50__testmultiplegenomes.RAST.CDS.2415

154. Phosphatidylserine syntase n C16 1 (R_rxn09209), EC 2.7.8.8
   L-Serine + CDP-1,2-dihexadec-9-enoylglycerol -> 2 H+ + CMP + Phosphatidylserine (dihexadec-9-enoyl, n-C16:1)  (cytosol)
   Genes: Flavobacterium_frigidarium_A3_bc50__testmultiplegenomes.RAST.CDS.784

155. Phosphatidylserine decarboxylase n C16 1 (R_rxn09201), EC 4.1.1.65
   2 H+ + Phosphatidylserine (dihexadec-9-enoyl, n-C16:1) -> CO2 + Phosphatidylethanolamine (dihexadec-9enoyl, n-C16:1)  (cytosol)
   Genes: Flavobacterium_frigidarium_A3_bc50__testmultiplegenomes.RAST.CDS.2415

156. Phosphatidylserine syntase n C18 0 (R_rxn09210), EC 2.7.8.8
   L-Serine + CDP-1,2-dioctadecanoylglycerol -> 2 H+ + CMP + Phosphatidylserine (dioctadecanoyl, n-C18:0)  (cytosol)
   Genes: Flavobacterium_frigidarium_A3_bc50__testmultiplegenomes.RAST.CDS.784

157. Phosphatidylserine decarboxylase n C18 0 (R_rxn09202), EC 4.1.1.65
   2 H+ + Phosphatidylserine (dioctadecanoyl, n-C18:0) -> CO2 + Phosphatidylethanolamine (dioctadecanoyl, n-C18:0)  (cytosol)
   Genes: Flavobacterium_frigidarium_A3_bc50__testmultiplegenomes.RAST.CDS.2415

158. Phosphatidylserine syntase n C18 1 (R_rxn09211), EC 2.7.8.8
   L-Serine + CDP-1,2-dioctadec-11-enoylglycerol -> 2 H+ + CMP + Phosphatidylserine (dioctadec-11-enoyl, n-C18:1)  (cytosol)
   Genes: Flavobacterium_frigidarium_A3_bc50__testmultiplegenomes.RAST.CDS.784

159. Phosphatidylserine decarboxylase n C18 1 (R_rxn09203), EC 4.1.1.65
   2 H+ + Phosphatidylserine (dioctadec-11-enoyl, n-C18:1) -> CO2 + Phosphatidylethanolamine (dioctadec-11-enoyl, n-C18:1)  (cytosol)
   Genes: Flavobacterium_frigidarium_A3_bc50__testmultiplegenomes.RAST.CDS.2415

160. palmitoyl 1 acylglycerol 3 phosphate O acyltransferase (R_rxn10211), EC 2.3.1.51
   Palmitoyl-CoA (n-C16:0CoA) + 1-hexadecanoyl-sn-glycerol 3-phosphate -> Coenzyme A + 1,2-dihexadecanoyl-sn-glycerol 3-phosphate  (cytosol)
   Genes: Flavobacterium_frigidarium_A3_bc50__testmultiplegenomes.RAST.CDS.3146

161. CDP diacylglycerol synthetase n C16 1 (R_rxn08310), EC 2.7.7.41
   CTP + 1,2-dihexadec-9-enoyl-sn-glycerol 3-phosphate -> H+ + Diphosphate + CDP-1,2-dihexadec-9-enoylglycerol  (cytosol)
   Genes: Flavobacterium_frigidarium_A3_bc50__testmultiplegenomes.RAST.CDS.2414

162. CDP diacylglycerol synthetase n C14 1 (R_rxn08308), EC 2.7.7.41
   CTP + 1,2-ditetradec-7-enoyl-sn-glycerol 3-phosphate -> H+ + Diphosphate + CDP-1,2-ditetradec-7-enoylglycerol  (cytosol)
   Genes: Flavobacterium_frigidarium_A3_bc50__testmultiplegenomes.RAST.CDS.2414

163. stearoyl 1 acylglycerol 3 phosphate O acyltransferase (R_rxn10213), EC 2.3.1.51
   H+ + Stearoyl-CoA (n-C18:0CoA) + 1-octadecanoyl-sn-glycerol 3-phosphate -> Coenzyme A + 1,2-dioctadecanoyl-sn-glycerol 3-phosphate  (cytosol)
   Genes: Flavobacterium_frigidarium_A3_bc50__testmultiplegenomes.RAST.CDS.3146

164. CDP diacylglycerol synthetase n C18 0 (R_rxn08311), EC 2.7.7.41
   CTP + 1,2-dioctadecanoyl-sn-glycerol 3-phosphate -> H+ + Diphosphate + CDP-1,2-dioctadecanoylglycerol  (cytosol)
   Genes: Flavobacterium_frigidarium_A3_bc50__testmultiplegenomes.RAST.CDS.2414

165. myristoyl 1 acylglycerol 3 phosphate O acyltransferase (R_rxn10212), EC 2.3.1.51
   H+ + Tetradecanoyl-CoA (n-C14:0CoA) + 1-tetradecanoyl-sn-glycerol 3-phosphate -> Coenzyme A + 1,2-ditetradecanoyl-sn-glycerol 3-phosphate  (cytosol)
   Genes: Flavobacterium_frigidarium_A3_bc50__testmultiplegenomes.RAST.CDS.3146

166. CDP diacylglycerol synthetase n C14 0 (R_rxn08307), EC 2.7.7.41
   CTP + 1,2-ditetradecanoyl-sn-glycerol 3-phosphate -> H+ + Diphosphate + CDP-1,2-ditetradecanoylglycerol  (cytosol)
   Genes: Flavobacterium_frigidarium_A3_bc50__testmultiplegenomes.RAST.CDS.2414

167. 3 Oxooctodecanoyl ACP malonyl acyl carrier protein C acyltransferase decarboxylating (R_rxn05460), EC 2.3.1.0
   Palmitoyl-ACP (n-C16:0ACP) + Malonyl-[acyl-carrier protein] -> CO2 + ACP + 3ooctdecACP  (cytosol)
   Genes: Flavobacterium_frigidarium_A3_bc50__testmultiplegenomes.RAST.CDS.1932 or (Flavobacterium_frigidarium_A3_bc50__testmultiplegenomes.RAST.CDS.3321 or Flavobacterium_frigidarium_A3_bc50__testmultiplegenomes.RAST.CDS.317)

168. 3 Hydroxyoctodecanoyl ACP NADP plus oxidoreductase (R_rxn05461), EC 1.1.1.0
   H+ + Nicotinamide adenine dinucleotide phosphate - reduced + 3ooctdecACP <-> Nicotinamide adenine dinucleotide phosphate + 3hoctdecACP  (cytosol)
   Genes: Flavobacterium_frigidarium_A3_bc50__testmultiplegenomes.RAST.CDS.1781

169. trans Octodec 2 enoyl ACP hydro lyase (R_rxn05462), EC 4.2.1.0
   3hoctdecACP <-> H2O + Trans-octadec-2-enoyl-[acyl-carrier protein]  (cytosol)
   Genes: Flavobacterium_frigidarium_A3_bc50__testmultiplegenomes.RAST.CDS.1773 or Flavobacterium_frigidarium_A3_bc50__testmultiplegenomes.RAST.CDS.1933

170. 3 hydroxyacyl acyl carrier protein dehydratase n C18 0 (R_rxn07979), EC 4.2.1.61
   (R)-3-Hydroxyoctadecanoyl-[acyl-carrier protein] <-> H2O + Trans-octadec-2-enoyl-[acyl-carrier protein]  (cytosol)
   Genes: Flavobacterium_frigidarium_A3_bc50__testmultiplegenomes.RAST.CDS.1773 or Flavobacterium_frigidarium_A3_bc50__testmultiplegenomes.RAST.CDS.1933

171. enoyl acyl carrier protein reductase NADH n C18 0 (R_rxn08396), EC 1.3.1.9
   H+ + Nicotinamide adenine dinucleotide - reduced + Trans-octadec-2-enoyl-[acyl-carrier protein] <-> Nicotinamide adenine dinucleotide + Octadecanoyl-ACP (n-C18:0ACP)  (cytosol)
   Genes: Flavobacterium_frigidarium_A3_bc50__testmultiplegenomes.RAST.CDS.2311

172. 1 octadecanoyl sn glycerol 3 phosphate O acyltransferase n C18 0 (R_rxn08088), EC 2.3.1.51
   2 H+ + Octadecanoyl-ACP (n-C18:0ACP) + 1-octadecanoyl-sn-glycerol 3-phosphate -> ACP + 1,2-dioctadecanoyl-sn-glycerol 3-phosphate  (cytosol)
   Genes: Flavobacterium_frigidarium_A3_bc50__testmultiplegenomes.RAST.CDS.3146

173. aldehyde dehydrogenase glyoxylate NAD (R_rxn05734)
   H2O + Nicotinamide adenine dinucleotide + Glyoxylate <-> 2 H+ + Nicotinamide adenine dinucleotide - reduced + Oxalate  (cytosol)
   Genes: Flavobacterium_frigidarium_A3_bc50__testmultiplegenomes.RAST.CDS.3225 or Flavobacterium_frigidarium_A3_bc50__testmultiplegenomes.RAST.CDS.1301

174. aldehyde dehydrogenase aminoacetaldehyde NAD (R_rxn05735)
   H2O + Nicotinamide adenine dinucleotide + Aminoacetaldehyde -> 2 H+ + Nicotinamide adenine dinucleotide - reduced + Glycine  (cytosol)
   Genes: Flavobacterium_frigidarium_A3_bc50__testmultiplegenomes.RAST.CDS.3225 or Flavobacterium_frigidarium_A3_bc50__testmultiplegenomes.RAST.CDS.1301

175. methionyl aminopeptidase (R_rxn12634)
   H2O + L glycinylglutamate <-> L-Glutamate + Glycine  (cytosol)
   Genes: (Flavobacterium_frigidarium_A3_bc50__testmultiplegenomes.RAST.CDS.2938 or Flavobacterium_frigidarium_A3_bc50__testmultiplegenomes.RAST.CDS.2828) or Flavobacterium_frigidarium_A3_bc50__testmultiplegenomes.RAST.CDS.415 or Flavobacterium_frigidarium_A3_bc50__testmultiplegenomes.RAST.CDS.1807

176. 10 Formyltetrahydrofolate L glutamate ligase ADP forming (R_rxn01210), EC 6.3.2.12, 6.3.2.17
   ATP + L-Glutamate + 10-Formyltetrahydrofolate -> H+ + ADP + Phosphate + 10-Formyltetrahydrofolyl L-glutamate  (cytosol)
   Genes: Flavobacterium_frigidarium_A3_bc50__testmultiplegenomes.RAST.CDS.672 and Flavobacterium_frigidarium_A3_bc50__testmultiplegenomes.RAST.CDS.672

177. gamma glutamyltranspeptidase family protein (R_rxn02792), EC 2.3.2.2
   H+ + L-Glutamate + L-3-Cyanoalanine -> H2O + CO2 + Gamma-Glutamyl-3-aminopropiononitrile  (cytosol)
   Genes: Flavobacterium_frigidarium_A3_bc50__testmultiplegenomes.RAST.CDS.1743

178. methionyl aminopeptidase (R_rxn12640)
   H2O + alaglu <-> L-Glutamate + L-Alanine  (cytosol)
   Genes: (Flavobacterium_frigidarium_A3_bc50__testmultiplegenomes.RAST.CDS.2828 or Flavobacterium_frigidarium_A3_bc50__testmultiplegenomes.RAST.CDS.2938) or Flavobacterium_frigidarium_A3_bc50__testmultiplegenomes.RAST.CDS.415 or Flavobacterium_frigidarium_A3_bc50__testmultiplegenomes.RAST.CDS.1807

179. RXN0 6975c (R_rxn12633), EC 3.4.13.18
   H2O + alaasp <-> L-Alanine + L-Aspartate  (cytosol)
   Genes: (Flavobacterium_frigidarium_A3_bc50__testmultiplegenomes.RAST.CDS.2828 or Flavobacterium_frigidarium_A3_bc50__testmultiplegenomes.RAST.CDS.2938) or Flavobacterium_frigidarium_A3_bc50__testmultiplegenomes.RAST.CDS.415 or Flavobacterium_frigidarium_A3_bc50__testmultiplegenomes.RAST.CDS.1807

180. methionyl aminopeptidase (R_rxn12636)
   H2O + H+ + metala <-> L-Methionine + L-Alanine  (cytosol)
   Genes: (Flavobacterium_frigidarium_A3_bc50__testmultiplegenomes.RAST.CDS.2938 or Flavobacterium_frigidarium_A3_bc50__testmultiplegenomes.RAST.CDS.2828) or Flavobacterium_frigidarium_A3_bc50__testmultiplegenomes.RAST.CDS.415 or Flavobacterium_frigidarium_A3_bc50__testmultiplegenomes.RAST.CDS.1807

181. RXN0 6976c (R_rxn12639), EC 3.4.13.18
   H2O + alagln <-> L-Glutamine + L-Alanine  (cytosol)
   Genes: (Flavobacterium_frigidarium_A3_bc50__testmultiplegenomes.RAST.CDS.2938 or Flavobacterium_frigidarium_A3_bc50__testmultiplegenomes.RAST.CDS.2828) or Flavobacterium_frigidarium_A3_bc50__testmultiplegenomes.RAST.CDS.415 or Flavobacterium_frigidarium_A3_bc50__testmultiplegenomes.RAST.CDS.1807

182. RXN0 6977c (R_rxn12641), EC 3.4.13.18
   H2O + L-alanylglycine <-> L-Alanine + Glycine  (cytosol)
   Genes: (Flavobacterium_frigidarium_A3_bc50__testmultiplegenomes.RAST.CDS.2938 or Flavobacterium_frigidarium_A3_bc50__testmultiplegenomes.RAST.CDS.2828) or Flavobacterium_frigidarium_A3_bc50__testmultiplegenomes.RAST.CDS.415 or Flavobacterium_frigidarium_A3_bc50__testmultiplegenomes.RAST.CDS.1807

183. RXN0 6978c (R_rxn12642), EC 3.4.13.18
   H2O + L alaninylhistidine <-> L-Alanine + L-Histidine  (cytosol)
   Genes: (Flavobacterium_frigidarium_A3_bc50__testmultiplegenomes.RAST.CDS.2938 or Flavobacterium_frigidarium_A3_bc50__testmultiplegenomes.RAST.CDS.2828) or Flavobacterium_frigidarium_A3_bc50__testmultiplegenomes.RAST.CDS.415 or Flavobacterium_frigidarium_A3_bc50__testmultiplegenomes.RAST.CDS.1807

184. methionyl aminopeptidase (R_rxn12644)
   H2O + L alaninylthreonine <-> L-Alanine + L-Threonine  (cytosol)
   Genes: (Flavobacterium_frigidarium_A3_bc50__testmultiplegenomes.RAST.CDS.2938 or Flavobacterium_frigidarium_A3_bc50__testmultiplegenomes.RAST.CDS.2828) or Flavobacterium_frigidarium_A3_bc50__testmultiplegenomes.RAST.CDS.415 or Flavobacterium_frigidarium_A3_bc50__testmultiplegenomes.RAST.CDS.1807

185. RXN0 6974c (R_rxn12635), EC 3.4.13.18
   H2O + L Glycinylmethionine <-> L-Methionine + Glycine  (cytosol)
   Genes: (Flavobacterium_frigidarium_A3_bc50__testmultiplegenomes.RAST.CDS.2938 or Flavobacterium_frigidarium_A3_bc50__testmultiplegenomes.RAST.CDS.2828) or Flavobacterium_frigidarium_A3_bc50__testmultiplegenomes.RAST.CDS.415 or Flavobacterium_frigidarium_A3_bc50__testmultiplegenomes.RAST.CDS.1807

186. RXN0 6987c (R_rxn12637), EC 3.4.13.18
   H2O + glyasp <-> L-Aspartate + Glycine  (cytosol)
   Genes: (Flavobacterium_frigidarium_A3_bc50__testmultiplegenomes.RAST.CDS.2938 or Flavobacterium_frigidarium_A3_bc50__testmultiplegenomes.RAST.CDS.2828) or Flavobacterium_frigidarium_A3_bc50__testmultiplegenomes.RAST.CDS.415 or Flavobacterium_frigidarium_A3_bc50__testmultiplegenomes.RAST.CDS.1807

187. methionyl aminopeptidase (R_rxn12645)
   H2O + glyasn <-> Glycine + L-Asparagine  (cytosol)
   Genes: (Flavobacterium_frigidarium_A3_bc50__testmultiplegenomes.RAST.CDS.2938 or Flavobacterium_frigidarium_A3_bc50__testmultiplegenomes.RAST.CDS.2828) or Flavobacterium_frigidarium_A3_bc50__testmultiplegenomes.RAST.CDS.415 or Flavobacterium_frigidarium_A3_bc50__testmultiplegenomes.RAST.CDS.1807

188. RXN0 6983c (R_rxn12646), EC 3.4.13.18
   H2O + L glycinylglutamine <-> L-Glutamine + Glycine  (cytosol)
   Genes: (Flavobacterium_frigidarium_A3_bc50__testmultiplegenomes.RAST.CDS.2938 or Flavobacterium_frigidarium_A3_bc50__testmultiplegenomes.RAST.CDS.2828) or Flavobacterium_frigidarium_A3_bc50__testmultiplegenomes.RAST.CDS.415 or Flavobacterium_frigidarium_A3_bc50__testmultiplegenomes.RAST.CDS.1807

189. Gly Cys aminopeptidase (R_rxn12844), EC 3.4.11.2
   H2O + glycys <-> Glycine + L-Cysteine  (cytosol)
   Genes: (Flavobacterium_frigidarium_A3_bc50__testmultiplegenomes.RAST.CDS.2938 or Flavobacterium_frigidarium_A3_bc50__testmultiplegenomes.RAST.CDS.2828) or Flavobacterium_frigidarium_A3_bc50__testmultiplegenomes.RAST.CDS.415 or Flavobacterium_frigidarium_A3_bc50__testmultiplegenomes.RAST.CDS.1807

190. Gly Leu aminopeptidase (R_rxn12845), EC 3.4.11.2
   H2O + Glycylleucine <-> Glycine + L-Leucine  (cytosol)
   Genes: (Flavobacterium_frigidarium_A3_bc50__testmultiplegenomes.RAST.CDS.2938 or Flavobacterium_frigidarium_A3_bc50__testmultiplegenomes.RAST.CDS.2828) or Flavobacterium_frigidarium_A3_bc50__testmultiplegenomes.RAST.CDS.415 or Flavobacterium_frigidarium_A3_bc50__testmultiplegenomes.RAST.CDS.1807

191. Gly Phe aminopeptidase (R_rxn12846), EC 3.4.11.2
   H2O + Glycylphenylalanine <-> Glycine + L-Phenylalanine  (cytosol)
   Genes: (Flavobacterium_frigidarium_A3_bc50__testmultiplegenomes.RAST.CDS.2828 or Flavobacterium_frigidarium_A3_bc50__testmultiplegenomes.RAST.CDS.2938) or Flavobacterium_frigidarium_A3_bc50__testmultiplegenomes.RAST.CDS.415 or Flavobacterium_frigidarium_A3_bc50__testmultiplegenomes.RAST.CDS.1807

192. Gly Try aminopeptidase (R_rxn12847), EC 3.4.11.2
   H2O + glytyr <-> Glycine + L-Tyrosine  (cytosol)
   Genes: (Flavobacterium_frigidarium_A3_bc50__testmultiplegenomes.RAST.CDS.2938 or Flavobacterium_frigidarium_A3_bc50__testmultiplegenomes.RAST.CDS.2828) or Flavobacterium_frigidarium_A3_bc50__testmultiplegenomes.RAST.CDS.415 or Flavobacterium_frigidarium_A3_bc50__testmultiplegenomes.RAST.CDS.1807